A KEGG organism pathway
Organism: Candidatus Dehalogenimonas loeffleri (Prokaryotes > Bacteria > Chloroflexota > Dehalogenimonas)
The steps and any description are KEGG's general ones. This genome's genes are matched to them by orthology.
Only part of this genome's gene assignments is listed here.

[Reaction sequence 1 (genes listed for only part of it)]
Step 1: L-Valine <=> 3-Methyl-2-oxobutanoic acid. Reaction R01214.
Step 2: 3-Methyl-2-oxobutanoic acid => 2-Dehydropantoate. 5,10-Methylenetetrahydrofolate + 3-Methyl-2-oxobutanoic acid + H2O <=> Tetrahydrofolate + 2-Dehydropantoate (R01226, EC 2.1.2.11). Catalysed by 3-methyl-2-oxobutanoate hydroxymethyltransferase: panB (V8247_07770).
Step 3: 2-Dehydropantoate <=> (R)-Pantoate. Reaction R02472.
Step 4: New starting compound: L-Aspartate => beta-Alanine. L-Aspartate <=> beta-Alanine + CO2 (R00489, EC 4.1.1.11). Catalysed by aspartate 1-decarboxylase: panD (V8247_07775).
Step 5: (R)-Pantoate + beta-Alanine => Pantothenate. ATP + (R)-Pantoate + beta-Alanine <=> AMP + Diphosphate + Pantothenate (R02473, EC 6.3.2.1). Catalysed by pantoate--beta-alanine ligase: panC (V8247_07765).

[Further reactions]
* Pantetheine 4'-phosphate <=> Dephospho-CoA. ATP + Pantetheine 4'-phosphate <=> Diphosphate + Dephospho-CoA (R03035, EC 2.7.7.3). Catalysed by pantetheine-phosphate adenylyltransferase: coaD (V8247_01865).
* Dephospho-CoA => CoA. ATP + Dephospho-CoA <=> ADP + CoA (R00130, EC 2.7.1.24). Catalysed by dephospho-CoA kinase: coaE (V8247_06330).
* Pantetheine 4'-phosphate <=> Dephospho-CoA. Dephospho-CoA + H2O <=> Pantetheine 4'-phosphate + AMP (R03036, EC 3.6.1.9). Catalysed by nucleoside triphosphate diphosphatase: mazG (V8247_04800).
* CoA + Apo-[acyl-carrier protein] => Acyl-carrier protein + Adenosine 3',5'-bisphosphate. CoA + Apo-[acyl-carrier protein] <=> Adenosine 3',5'-bisphosphate + Acyl-carrier protein (R01625, EC 2.7.8.7). Catalysed by holo-[acyl-carrier protein] synthase: acpS (V8247_05795).
* Pyruvate => (S)-2-Acetolactate. (S)-2-Acetolactate + CO2 <=> 2 Pyruvate (R00226, EC 2.2.1.6). Catalysed by acetolactate synthase I/II/III large subunit: ilvB (V8247_08440); acetolactate synthase I/III small subunit: ilvN (V8247_08435).
* (S)-2-Acetolactate => (R)-2,3-Dihydroxy-3-methylbutanoate. (R)-2,3-Dihydroxy-3-methylbutanoate + NADP+ <=> (S)-2-Acetolactate + NADPH + H+ (R04439, EC 1.1.1.86). Catalysed by ketol-acid reductoisomerase: ilvC (V8247_08430).
* (R)-2,3-Dihydroxy-3-methylbutanoate => 3-Methyl-2-oxobutanoic acid. (R)-2,3-Dihydroxy-3-methylbutanoate <=> 3-Methyl-2-oxobutanoic acid + H2O (R04441, EC 4.2.1.9). Catalysed by dihydroxy-acid dehydratase: ilvD (V8247_08445).

This pathway is Pantothenate and CoA biosynthesis - Candidatus Dehalogenimonas loeffleri.
KEGG pathway dlf00770
Class: Metabolism > Metabolism of cofactors and vitamins

[Modules complete in this genome]
* Valine/isoleucine biosynthesis, pyruvate => valine / 2-oxobutanoate => isoleucine (M00019)
* Coenzyme A biosynthesis, pantothenate => CoA (M00120)
